Carbohydrates and related molecules in Aminiphilus circumscriptus DSM 16581
Subsystem of EMBL GEMs Aminiphilus circumscriptus DSM 16581, a genome-scale metabolic model of Aminiphilus circumscriptus DSM 16581. It holds 6 reactions and 2 genes.
The model file names no subsystems; reactions are grouped by the subsystem or pathway that their identifiers have in BiGG, VMH, KEGG or MetaCyc, so a group may be only a fragment of its pathway.

- H2O + NAD+ + Propanal → 2 H+ + NADH + Propionate (n-C3:0) in the cytosol. Aldehyde dehydrogenase  propanal  NAD, no gene assigned.
- H2O + Formamide → Formate + Ammonium in the cytosol. FORAMD (EC 3.5.1.49), no gene assigned.
- D Galactarate → H2O + 5 Dehydro 4 deoxy D glucarate in the cytosol. Galactarate dehydratase (EC 4.2.1.42), encoded by WP_026368599.1.
- 5 Dehydro 4 deoxy D glucarate → Pyruvate + 2 Hydroxy 3 oxopropanoate in the cytosol. 5 dehydro 4 deoxyglucarate aldolase (EC 4.1.2.20), no gene assigned.
- (R)-Glycerate + NAD+ ⇌ H+ + NADH + 2 Hydroxy 3 oxopropanoate in the cytosol. 2 hydroxy 3 oxopropionate reductase  NAD (EC 1.1.1, 1.1.1.60), encoded by WP_029165408.1.
- 2 Glyoxylate + H+ → CO2 + 2 Hydroxy 3 oxopropanoate in the cytosol. Glyoxalate carboligase (EC 4.1.1.47), no gene assigned.